Calvin cycle in Coccomyxa subellipsoidea C-169

Class: Carbohydrate biosynthesis. Proteins placed by automatic annotation (unreviewed entries).

Member: phosphoribulokinase (EC 2.7.1.19). Genes: COCSUDRAFT_35084 (I0Z745)
  D-ribulose 5-phosphate + ATP = D-ribulose 1,5-bisphosphate + ADP + H(+) [RHEA:19365]
